EMBL GEMs Desulfurispirillum indicum S5: Valine, leucine and isoleucine degradation
Organism: Desulfurispirillum indicum S5
5 reactions and 2 genes.
The model file names no subsystems; reactions are grouped by the subsystem or pathway that their identifiers have in BiGG, VMH, KEGG or MetaCyc, so a group may be only a fragment of its pathway.

- H2O + 2-Methylprop-2-enoyl-CoA → (S)-3-Hydroxyisobutyryl-CoA in the cytosol. 3-hydroxyacyl-CoA dehydratase (3-hydroxyisobutyryl-CoA) (mitochondria) (EC 4.2.1.17), no gene assigned.
- H2O + Trans-2-Methylbut-2-enoyl-CoA ⇌ (S)-3-Hydroxy-2-methylbutyryl-CoA in the cytosol. 2 Methylprop 2 enoyl CoA  2 Methylbut 2 enoyl CoA (EC 4.2.1.17), no gene assigned.
- NAD+ + (S)-3-Hydroxy-2-methylbutyryl-CoA ⇌ H+ + NADH + 2-Methyl-3-acetoacetyl-CoA in the cytosol. 3 hydroxyacyl CoA dehydrogenase  2 Methylacetoacetyl CoA (EC 1.1.1.35), encoded by WP_013506025.1.
- CoA + 2-Methyl-3-acetoacetyl-CoA → Acetyl-CoA + Propanoyl-CoA in the cytosol. 2-Methylacetyl-CoA thiolase (EC 2.3.1.9), encoded by WP_013506024.1.
- (S)-3-Methyl-2-oxopentanoate + CoA + NAD+ → CO2 + NADH + 2-Methylbutanoyl-CoA in the cytosol. 2-oxoisovalerate dehydrogenase (acylating; 3-methyl-2-oxopentanoate) (EC 1.2.1.25), no gene assigned.